# Cell wall organisation > pectin > homogalacturonan > modification and degradation > pectin methylesterase inhibitor

Organism: Cucumis sativus
Source: MapMan bin assignment (MapMan store resource 536)

Genes assigned to this bin (29):
- csav3_1g002510
- csav3_1g005300
- csav3_1g038650
- csav3_1g041360
- csav3_2g000020
- csav3_3g003090
- csav3_3g010420
- csav3_3g016210
- csav3_3g016220
- csav3_3g016230
- csav3_3g049590
- csav3_4g038000
- csav3_5g003880
- csav3_5g003890
- csav3_5g028280
- csav3_6g006700
- csav3_6g006710
- csav3_6g022330
- csav3_6g023780
- csav3_6g026320
- csav3_6g026340
- csav3_6g027350
- csav3_7g029270
- csav3_ung007100
- csav3_ung084670
- csav3_ung132030
- csav3_ung217460
- csav3_ung225750
- csav3_ung235420

Identifier: 21.3.1.2.2
Parent bin: Cell wall organisation > pectin > homogalacturonan > modification and degradation
